Alpha-ribazole biosynthesis in Rhodospirillum rubrum ATCC 11170

Class: Nucleoside biosynthesis. Proteins placed by automatic annotation (unreviewed entries).

Sub-pathway: alpha-ribazole from 5,6-dimethylbenzimidazole
Step 1 of 2: nicotinate-nucleotide--dimethylbenzimidazole phosphoribosyltransferase (EC 2.4.2.21). Genes: cobT (Rru_A0667, Q2RWM4)
  5,6-dimethylbenzimidazole + nicotinate beta-D-ribonucleotide = alpha-ribazole 5'-phosphate + nicotinate + H(+) [RHEA:11196]
